Cell cycle organisation > mitosis and meiosis > meiotic recombination > meiotic double strand break processing > MRE11-RAD50-NBS1 (MRN) complex > component NBS1
Chenopodium quinoa, MapMan bin assignment (PLAZA 5.0)

Identifier: 13.3.5.3.1.3
Parent bin: Cell cycle organisation > mitosis and meiosis > meiotic recombination > meiotic double strand break processing > MRE11-RAD50-NBS1 (MRN) complex

Genes assigned to this bin (2):
- LOC110694481 (nijmegen breakage syndrome 1 protein-like)
- LOC110712650 (nijmegen breakage syndrome 1 protein-like)
